A KEGG organism pathway
Organism: Erwinia tasmaniensis (Prokaryotes > Bacteria > Enterobacteria > Erwinia)
The steps and any description are KEGG's general ones. This genome's genes are matched to them by orthology.

Reaction sequence 1:
1. Pimeloyl-[acyl-carrier protein] => 8-Amino-7-oxononanoate. Pimeloyl-[acyl-carrier protein] + L-Alanine <=> 8-Amino-7-oxononanoate + Acyl-carrier protein + CO2 (R10124, EC 2.3.1.47). Catalysed by 8-amino-7-oxononanoate synthase: ETA_13580, bioF (ETA_22650).
2. New starting compound: Pimeloyl-CoA => 8-Amino-7-oxononanoate. Pimeloyl-CoA + L-Alanine <=> 8-Amino-7-oxononanoate + CoA + CO2 (R03210, EC 2.3.1.47). Catalysed by 8-amino-7-oxononanoate synthase: ETA_13580, bioF.
3. 8-Amino-7-oxononanoate => 7,8-Diaminononanoate. S-Adenosyl-L-methionine + 8-Amino-7-oxononanoate <=> S-Adenosyl-4-methylthio-2-oxobutanoate + 7,8-Diaminononanoate (R03231, EC 2.6.1.62). Catalysed by adenosylmethionine---8-amino-7-oxononanoate aminotransferase: bioA (ETA_22670).
4. 7,8-Diaminononanoate => Dethiobiotin. ATP + 7,8-Diaminononanoate + CO2 <=> ADP + Orthophosphate + Dethiobiotin (R03182, EC 6.3.3.3). Catalysed by dethiobiotin synthetase: ETA_17570, bioD (ETA_22630).
5. Dethiobiotin => Biotin. Dethiobiotin + Sulfur donor + 2 S-Adenosyl-L-methionine + 2 e- + 2 H+ <=> Biotin + 2 L-Methionine + 2 5'-Deoxyadenosine (R01078, EC 2.8.1.6). Catalysed by biotin synthase: bioB (ETA_22660).

Reaction sequence 2 (genes listed for only part of it):
1. Malonyl-[acyl-carrier protein] => Malonyl-[acp] methyl ester. S-Adenosyl-L-methionine + Malonyl-[acyl-carrier protein] <=> S-Adenosyl-L-homocysteine + Malonyl-[acp] methyl ester (R09543, EC 2.1.1.197). Catalysed by malonyl-CoA O-methyltransferase: bioC (ETA_22640).
2. Malonyl-[acp] methyl ester => 3-Ketoglutaryl-[acp] methyl ester. Malonyl-[acp] methyl ester + Malonyl-[acyl-carrier protein] <=> 3-Ketoglutaryl-[acp] methyl ester + CO2 + Acyl-carrier protein (R10115, EC 2.3.1.179, 2.3.1.41). Catalysed by 3-oxoacyl-[acyl-carrier-protein] synthase I: fabB (ETA_11600); 3-oxoacyl-[acyl-carrier-protein] synthase II: fabF (ETA_20200), ETA_30080.
3. 3-Ketoglutaryl-[acp] methyl ester => 3-Hydroxyglutaryl-[acp] methyl ester. 3-Ketoglutaryl-[acp] methyl ester + NADPH + H+ <=> 3-Hydroxyglutaryl-[acp] methyl ester + NADP+ (R10116, EC 1.1.1.100). Catalysed by 3-oxoacyl-[acyl-carrier protein] reductase: fabG (ETA_20220), ETA_30050.
4. 3-Hydroxyglutaryl-[acp] methyl ester => Enoylglutaryl-[acp] methyl ester. 3-Hydroxyglutaryl-[acp] methyl ester <=> Enoylglutaryl-[acp] methyl ester + H2O (R10117, EC 4.2.1.59). Catalysed by 3-hydroxyacyl-[acyl-carrier-protein] dehydratase: fabZ (ETA_09010).
5. Enoylglutaryl-[acp] methyl ester => Glutaryl-[acp] methyl ester. Reaction R10118. No gene is listed for this step.
6. Glutaryl-[acp] methyl ester => 3-Ketopimeloyl-[acp] methyl ester. Glutaryl-[acp] methyl ester + Malonyl-[acyl-carrier protein] <=> 3-Ketopimeloyl-[acp] methyl ester + CO2 + Acyl-carrier protein (R10119, EC 2.3.1.179, 2.3.1.41). Catalysed by 3-oxoacyl-[acyl-carrier-protein] synthase I: fabB; 3-oxoacyl-[acyl-carrier-protein] synthase II: fabF, ETA_30080.
7. 3-Ketopimeloyl-[acp] methyl ester => 3-Hydroxypimeloyl-[acp] methyl ester. 3-Ketopimeloyl-[acp] methyl ester + NADPH + H+ <=> 3-Hydroxypimeloyl-[acp] methyl ester + NADP+ (R10120, EC 1.1.1.100). Catalysed by 3-oxoacyl-[acyl-carrier protein] reductase: fabG, ETA_30050.
8. 3-Hydroxypimeloyl-[acp] methyl ester => Enoylpimeloyl-[acp] methyl ester. 3-Hydroxypimeloyl-[acp] methyl ester <=> Enoylpimeloyl-[acp] methyl ester + H2O (R10121, EC 4.2.1.59). Catalysed by 3-hydroxyacyl-[acyl-carrier-protein] dehydratase: fabZ.
9. Enoylpimeloyl-[acp] methyl ester => Pimeloyl-[acyl-carrier protein] methyl ester. Reaction R10122. No gene is listed for this step.
10. Pimeloyl-[acyl-carrier protein] methyl ester => Pimeloyl-[acyl-carrier protein]. Pimeloyl-[acyl-carrier protein] methyl ester + H2O <=> Pimeloyl-[acyl-carrier protein] + Methanol (R09725, EC 3.1.1.85). Catalysed by pimeloyl-[acyl-carrier protein] methyl ester esterase: bioH (ETA_32260).

Further reactions:
* 8-Amino-7-(carboxyamino)nonanoate => Dethiobiotin. 8-Amino-7-(carboxyamino)nonanoate + ATP <=> Dethiobiotin + ADP + Orthophosphate (R12934, EC 6.3.3.3). Catalysed by dethiobiotin synthetase: ETA_17570, bioD.
* Biotin => Biotinyl-5'-AMP. ATP + Biotin <=> Diphosphate + Biotinyl-5'-AMP (R01074, EC 6.3.4.15). Catalysed by BirA family transcriptional regulator, biotin operon repressor / biotin---[acetyl-CoA-carboxylase] ligase: birA (ETA_01460).
* Biotinyl-5'-AMP => Holo-[carboxylase]. Biotinyl-5'-AMP + Apo-[carboxylase] <=> AMP + Holo-[carboxylase] (R05145, EC 6.3.4.15). Catalysed by BirA family transcriptional regulator, biotin operon repressor / biotin---[acetyl-CoA-carboxylase] ligase: birA.
* Biotin sulfoxide => Biotin. Biotin sulfoxide + NADPH + H+ <=> Biotin + NADP+ + H2O (R10127, EC 1.-.-.-). Catalysed by biotin/methionine sulfoxide reductase: ETA_27760.

Name of this pathway: Biotin metabolism - Erwinia tasmaniensis
KEGG pathway eta00780
Class: Metabolism > Metabolism of cofactors and vitamins

Modules complete in this genome:
* Biotin biosynthesis, pimeloyl-ACP/CoA => biotin (M00123)
